Organism: Clostridium thermosuccinogenes. Proteins placed by automatic annotation (unreviewed entries).

Member: cysteine desulfurase (EC 2.8.1.7). Genes: nifS (CDQ84_07160, A0A2K2F1Z5)
  (sulfur carrier)-H + L-cysteine = (sulfur carrier)-SH + L-alanine [RHEA:43892]

Pathway: iron-sulfur cluster biosynthesis (cofactor biosynthesis) in Clostridium thermosuccinogenes.
